Organism: Sphingobacterium deserti. Proteins placed by automatic annotation (unreviewed entries).

Sub-pathway: AMP from ADP
Step 1 of 1: adenylate kinase (EC 2.7.4.3). Genes: adk (DI53_3035, A0A0B8T5Z9)
  AMP + ATP = 2 ADP [RHEA:12973]

Sub-pathway: AMP from adenine
Step 1 of 1: adenine phosphoribosyltransferase (EC 2.4.2.7). Genes: apt (DI53_2651, A0A0B8T7A9)
  AMP + diphosphate = 5-phospho-alpha-D-ribose 1-diphosphate + adenine [RHEA:16609]

Pathway: AMP biosynthesis via salvage pathway (purine metabolism) in Sphingobacterium deserti.
